Purine synthesis in Paeniclostridium sordellii W2967
Subsystem of AGORA2 Paeniclostridium sordellii W2967, a genome-scale metabolic model of Paeniclostridium sordellii W2967, version 2.01. It holds 11 reactions and 9 genes.
Reactions are grouped by the subsystem they have in other AGORA2 strains.

reaction | equation | compartment | EC | gene rule | PMID
adenylsuccinate lyase | N6-(1,2-Dicarboxyethyl)-AMP ⇌ AMP + Fumarate | cytoplasm | 4.3.2.2 | Paeniclostridium_sordellii_W2967__.RAST.CDS.1453 | -
adenylosuccinate lyase | (S)-2-[5-Amino-1-(5-phospho-D-ribosyl)imidazole-4-carboxamido]succinate ⇌ 5-Amino-1-(5-Phospho-D-ribosyl)imidazole-4-carboxamide + Fumarate | cytoplasm | 4.3.2.2 | Paeniclostridium_sordellii_W2967__.RAST.CDS.1453 | -
Phosphoribosylaminoimidazolecarboxamide Formyltransferase | 10-Formyltetrahydrofolate + 5-Amino-1-(5-Phospho-D-ribosyl)imidazole-4-carboxamide ⇌ 5-Formamido-1-(5-phospho-D-ribosyl)imidazole-4-carboxamide + 5,6,7,8-Tetrahydrofolate | cytoplasm | 2.1.2.3 | Paeniclostridium_sordellii_W2967__.RAST.CDS.2895 and Paeniclostridium_sordellii_W2967__.RAST.CDS.2895 | -
IMP Cyclohydrolase | H2O + IMP ⇌ 5-Formamido-1-(5-phospho-D-ribosyl)imidazole-4-carboxamide | cytoplasm | 2.1.2.3, 3.5.4.10 | Paeniclostridium_sordellii_W2967__.RAST.CDS.2895 and Paeniclostridium_sordellii_W2967__.RAST.CDS.2895 | -
Glutamine Phosphoribosyldiphosphate Amidotransferase | L-glutamine + H2O + 5-Phospho-alpha-D-ribose 1-diphosphate → L-glutamate + Diphosphate + 5-Phospho-beta-D-ribosylamine | cytoplasm | 2.4.2.14 | Paeniclostridium_sordellii_W2967__.RAST.CDS.2898 | -
phosphoribosylglycinamide synthetase | ATP + Glycine + 5-Phospho-beta-D-ribosylamine → ADP + N1-(5-Phospho-D-ribosyl)glycinamide + H+ + phosphate | cytoplasm | 6.3.4.13 | Paeniclostridium_sordellii_W2967__.RAST.CDS.2894 | -
phosphoribosylglycinamide formyltransferase, irreversible | 10-Formyltetrahydrofolate + N1-(5-Phospho-D-ribosyl)glycinamide → N2-Formyl-N1-(5-phospho-D-ribosyl)glycinamide + H+ + 5,6,7,8-Tetrahydrofolate | cytoplasm | 2.1.2.2 | Paeniclostridium_sordellii_W2967__.RAST.CDS.2896 | -
Phosphoribosylformylglycinamidine Synthase | ATP + N2-Formyl-N1-(5-phospho-D-ribosyl)glycinamide + L-glutamine + H2O → ADP + 2-(Formamido)-N1-(5-phospho-D-ribosyl)acetamidine + L-glutamate + H+ + phosphate | cytoplasm | 6.3.5.3 | Paeniclostridium_sordellii_W2967__.RAST.CDS.2893 and unknown gene and Paeniclostridium_sordellii_W2967__.RAST.CDS.2893 | -
phosphoribosylaminoimidazole synthase | ATP + 2-(Formamido)-N1-(5-phospho-D-ribosyl)acetamidine → ADP + 5-amino-1-(5-phospho-D-ribosyl)imidazole + 2 H+ + phosphate | cytoplasm | 6.3.3.1 | Paeniclostridium_sordellii_W2967__.RAST.CDS.2897 | -
Phosphoribosylaminoimidazole carboxylase | 5-amino-1-(5-phospho-D-ribosyl)imidazole + ATP + Bicarbonate → 5-amino-1-(5-phospho-D-ribosyl)imidazole-4-carboxylate + ADP + H+ + phosphate | cytoplasm | 4.1.1.21 | Paeniclostridium_sordellii_W2967__.RAST.CDS.2900 and unknown gene | -
phosphoribosylaminoimidazolesuccinocarboxamide synthase | 5-amino-1-(5-phospho-D-ribosyl)imidazole-4-carboxylate + L-aspartate + ATP → (S)-2-[5-Amino-1-(5-phospho-D-ribosyl)imidazole-4-carboxamido]succinate + ADP + H+ + phosphate | cytoplasm | 6.3.2.6 | Paeniclostridium_sordellii_W2967__.RAST.CDS.2899 | -